One subsystem of EMBL GEMs Halalkalibacillus halophilus DSM 18494, a genome-scale metabolic model of Halalkalibacillus halophilus DSM 18494: 20 reactions and 17 genes.
The model file names no subsystems; reactions are grouped by the subsystem or pathway that their identifiers have in BiGG, VMH, KEGG or MetaCyc, so a group may be only a fragment of its pathway.

1. 3-deoxy-D-arabino-heptulosonate 7-phosphate synthetase, EC 2.5.1.54
   D-Erythrose 4-phosphate + H2O + Phosphoenolpyruvate → 2-Dehydro-3-deoxy-D-arabino-heptonate 7-phosphate + Phosphate  (cytosol)
   Genes: WP_084500619.1

2. 3-dehydroquinate synthase, EC 4.2.3.4
   2-Dehydro-3-deoxy-D-arabino-heptonate 7-phosphate → 3-Dehydroquinate + Phosphate  (cytosol)
   Genes: WP_027963371.1

3. 3-dehydroquinate dehydratase, irreversible, EC 4.2.1.10
   3-Dehydroquinate → 3-Dehydroshikimate + H2O  (cytosol)
   Genes: WP_027963417.1

4. Shikimate dehydrogenase, EC 1.1.1.282
   3-Dehydroshikimate + H+ + Nicotinamide adenine dinucleotide phosphate - reduced ⇌ Nicotinamide adenine dinucleotide phosphate + Shikimate  (cytosol)
   Genes: WP_051189035.1

5. Shikimate kinase, EC 2.7.1.71
   ATP + Shikimate → ADP + H+ + Shikimate 5-phosphate  (cytosol)
   Genes: WP_027963426.1

6. 3-phosphoshikimate 1-carboxyvinyltransferase, EC 2.5.1.19
   Phosphoenolpyruvate + Shikimate 5-phosphate ⇌ 5-O-(1-Carboxyvinyl)-3-phosphoshikimate + Phosphate  (cytosol)
   Genes: WP_027963370.1

7. Chorismate synthase, EC 4.2.3.5
   5-O-(1-Carboxyvinyl)-3-phosphoshikimate → Chorismate + Phosphate  (cytosol)
   Genes: WP_027963372.1

8. Anthranilate synthase, EC 4.1.3.27
   Chorismate + L-Glutamine → Anthranilate + L-Glutamate + H+ + Pyruvate  (cytosol)
   Genes: WP_027963595.1 or (WP_027964115.1 and WP_027964116.1)

9. Anthranilate phosphoribosyltransferase, EC 2.4.2.18
   Anthranilate + 5-Phospho-alpha-D-ribose 1-diphosphate → Diphosphate + N-(5-Phospho-D-ribosyl)anthranilate  (cytosol)
   Genes: WP_027963595.1

10. Phosphoribosylanthranilate isomerase (irreversible), EC 5.3.1.24
   N-(5-Phospho-D-ribosyl)anthranilate → 1-(2-Carboxyphenylamino)-1-deoxy-D-ribulose 5-phosphate  (cytosol)
   Genes: WP_027963597.1

11. Indole-3-glycerol-phosphate synthase, EC 4.1.1.48
   1-(2-Carboxyphenylamino)-1-deoxy-D-ribulose 5-phosphate + H+ → C'-(3-Indolyl)-glycerol 3-phosphate + CO2 + H2O  (cytosol)
   Genes: WP_027963596.1

12. Tryptophan synthase (indoleglycerol phosphate), EC 4.2.1.20
   C'-(3-Indolyl)-glycerol 3-phosphate + L-Serine → Glyceraldehyde 3-phosphate + H2O + L-Tryptophan  (cytosol)
   Genes: WP_035512510.1 or (WP_027963598.1 and WP_035512510.1)

13. Tryptophanase (L-tryptophan), EC 4.1.99.1
   H2O + L-Tryptophan ⇌ Indole + Ammonium + Pyruvate  (cytosol)
   Genes: WP_027963001.1

14. Tryptophan synthase (indole), EC 4.2.1.20
   Indole + L-Serine → H2O + L-Tryptophan  (cytosol)
   Genes: WP_027963598.1

15. Tryptophan synthase (indoleglycerol phosphate), EC 4.2.1.20
   C'-(3-Indolyl)-glycerol 3-phosphate → Glyceraldehyde 3-phosphate + Indole  (cytosol)
   Genes: WP_035512510.1

16. Phenylalanine transaminase, EC 2.6.1.9
   2-Oxoglutarate + L-Phenylalanine ⇌ L-Glutamate + Phenylpyruvate  (cytosol)
   Genes: WP_027964827.1 or WP_027964900.1

17. Tyrosine transaminase, EC 2.6.1.1, 2.6.1.5, 2.6.1.57
   2-Oxoglutarate + L-Tyrosine ⇌ 3-(4-Hydroxyphenyl)pyruvate + L-Glutamate  (cytosol)
   Genes: WP_027964827.1 or WP_027964900.1

18. Chorismate mutase, EC 5.4.99.5
   Chorismate → Prephenate  (cytosol)
   Genes: WP_084500619.1

19. Prephenate dehydrogenase, EC 1.3.1.12
   Nicotinamide adenine dinucleotide + Prephenate → 3-(4-Hydroxyphenyl)pyruvate + CO2 + Nicotinamide adenine dinucleotide - reduced  (cytosol)
   Genes: WP_027963370.1

20. Prephenate dehydratase, EC 4.2.1.91
   H+ + Prephenate → CO2 + H2O + Phenylpyruvate  (cytosol)

Subsystem: Tyrosine, Tryptophan, and Phenylalanine Metabolism